Organism: Arabidopsis thaliana
Source: MapMan bin assignment (MapMan store resource 532)

Genes assigned to this bin (1):
- SIRB (sirohydrochlorin ferrochelatase B)

MapMan bin: Coenzyme metabolism > tetrapyrrole biosynthesis > siroheme biosynthesis > sirohydrochlorin ferrochelatase
Identifier: 7.12.3.2
Parent bin: Coenzyme metabolism > tetrapyrrole biosynthesis > siroheme biosynthesis
